Organism: Salvia bowleyana
Source: MapMan bin assignment (PLAZA 5.0)

Genes assigned to this bin (3):
- SalBow3G0990
- SalBow5G1051
- SalBow5G4442

MapMan bin: Protein translocation > endoplasmic reticulum > co-translational insertion system > Sec61 subcomplex > subunit beta
Identifier: 23.3.1.3.2
Parent bin: Protein translocation > endoplasmic reticulum > co-translational insertion system > Sec61 subcomplex
